# Chromatin organisation > nucleosome remodeling > ALC1 chromatin remodeling complex > ATPase component ALC1

Organism: Brachypodium distachyon
Source: MapMan bin assignment (PLAZA 5.0)

Genes assigned to this bin (1):
- LOC100839485 (probable helicase CHR10)

Identifier: 12.4.5.1
Parent bin: Chromatin organisation > nucleosome remodeling > ALC1 chromatin remodeling complex
